A KEGG organism pathway
Organism: Methylomonas montana (Prokaryotes > Bacteria > other Gammaproteobacteria > Methylomonas)
Genes are placed on KEGG's reference pathway by orthology. The organism may not use every step.

## Reactions
1D-myo-Inositol 3-phosphate => myo-Inositol. 1D-myo-Inositol 3-phosphate + H2O <=> myo-Inositol + Orthophosphate (R01187, EC 3.1.3.25). Catalysed by myo-inositol-1(or 4)-monophosphatase: QZJ86_05800, QZJ86_15815.
1-Phosphatidyl-D-myo-inositol => Inositol 1-phosphate. 1-Phosphatidyl-D-myo-inositol + H2O <=> Inositol 1-phosphate + 1,2-Diacyl-sn-glycerol (R03332, EC 3.1.4.3). Catalysed by phospholipase C: QZJ86_18955.
Inositol 1-phosphate => myo-Inositol. Inositol 1-phosphate + H2O <=> myo-Inositol + Orthophosphate (R01185, EC 3.1.3.25). Catalysed by myo-inositol-1(or 4)-monophosphatase: QZJ86_05800, QZJ86_15815.
Glycerone phosphate => D-Glyceraldehyde 3-phosphate. D-Glyceraldehyde 3-phosphate <=> Glycerone phosphate (R01015, EC 5.3.1.1). Catalysed by triosephosphate isomerase (TIM): tpiA (QZJ86_04480).
myo-Inositol 4-phosphate => myo-Inositol. myo-Inositol 4-phosphate + H2O <=> myo-Inositol + Orthophosphate (R01186, EC 3.1.3.25). Catalysed by myo-inositol-1(or 4)-monophosphatase: QZJ86_05800, QZJ86_15815.

The pathway described above: Inositol phosphate metabolism - Methylomonas montana
KEGG pathway mmot00562
Class: Metabolism > Carbohydrate metabolism
